Xam_Biomass&Xanthan(completed_mar15)_model (davidoctaviobotero/Xpm_metabolic_model): Pentose phosphate pathway
Organism: Xanthomonas phaseoli pv. manihotis str. CIO151
15 reactions and 14 genes.
The model file names no subsystems; reactions are grouped by the subsystem or pathway that their identifiers have in BiGG, VMH, KEGG or MetaCyc, so a group may be only a fragment of its pathway.

- D-Glucose 6-phosphate + NADP+ ⇌ 6-phospho-D-glucono-1,5-lactone + H+ + NADPH in the cytosol. Glucose 6-phosphate dehydrogenase (EC 1.1.1.363, 1.1.1.49), encoded by 1185660.4.peg.2336 or 1185660.4.peg.4250.
- 6-phospho-D-glucono-1,5-lactone + H2O → 6-Phospho-D-gluconate + H+ in the cytosol. 6-phosphogluconolactonase (EC 3.1.1.31), encoded by 1185660.4.peg.2338.
- 6-Phospho-D-gluconate → 2-Dehydro-3-deoxy-D-gluconate 6-phosphate + H2O in the cytosol. 6-phosphogluconate dehydratase (EC 4.2.1.12), encoded by 1185660.4.peg.2339.
- Glyceraldehyde 3-phosphate + Pyruvate ⇌ 2-Dehydro-3-deoxy-D-gluconate 6-phosphate in the cytosol. 2-dehydro-3-deoxy-phosphogluconate aldolase (EC 4.1.2.14, 4.1.2.55), encoded by 1185660.4.peg.2340 and 1185660.4.peg.2340.
- 6-Phospho-D-gluconate + NADP+ → CO2 + NADPH + D-Ribulose 5-phosphate in the cytosol. Phosphogluconate dehydrogenase (EC 1.1.1.351, 1.1.1.44), encoded by 1185660.4.peg.715.
- D-Ribulose 5-phosphate ⇌ D-Xylulose 5-phosphate in the cytosol. Ribulose 5-phosphate 3-epimerase (EC 5.1.3.1), encoded by 1185660.4.peg.3420.
- Alpha-D-Ribose 5-phosphate + D-Xylulose 5-phosphate ⇌ Glyceraldehyde 3-phosphate + Sedoheptulose 7-phosphate in the cytosol. Transketolase (EC 2.2.1.1), encoded by 1185660.4.peg.3200.
- Glyceraldehyde 3-phosphate + Sedoheptulose 7-phosphate ⇌ D-Erythrose 4-phosphate + D-Fructose 6-phosphate in the cytosol. Transaldolase (EC 2.2.1.2), encoded by 1185660.4.peg.933.
- Sedoheptulose 1,7-bisphosphate ⇌ Dihydroxyacetone phosphate + D-Erythrose 4-phosphate in the cytosol. Sedoheptulose 1,7-bisphosphate D-glyceraldehyde-3-phosphate-lyase (EC 4.1.2, 4.1.2.13), encoded by 1185660.4.peg.3367.
- D-Erythrose 4-phosphate + D-Xylulose 5-phosphate ⇌ D-Fructose 6-phosphate + Glyceraldehyde 3-phosphate in the cytosol. Transketolase (EC 2.2.1.1), encoded by 1185660.4.peg.3200.
- ATP C10H12N5O13P3 + Sedoheptulose 7-phosphate → ADP C10H12N5O10P2 + H+ + Sedoheptulose 1,7-bisphosphate in the cytosol. Phosphofructokinase (s7p) (EC 2.7.1, 2.7.1.11), encoded by 1185660.4.peg.3266.
- H2O + Sedoheptulose 1,7-bisphosphate → Phosphate + Sedoheptulose 7-phosphate in the cytosol. Sedoheptulose-bisphosphatase (EC 3.1.3.11, 3.1.3.37), encoded by 1185660.4.peg.1875.
- D-Ribulose 5-phosphate ⇌ Alpha-D-Ribose 5-phosphate in the cytosol. Ribose-5-phosphate isomerase (EC 5.3.1.6), encoded by 1185660.4.peg.3241.
- D-Glucose 6-phosphate ⇌ Beta D glucose 6 phosphate C6H11O9P in the cytosol. Glucose 6 phosphate isomerase (EC 5.1.3.15, 5.3.1.9), encoded by 1185660.4.peg.1829.
- Beta D glucose 6 phosphate C6H11O9P + NADP+ → 6-phospho-D-glucono-1,5-lactone + H+ + NADPH in the cytosol. Beta-D-Glucose-6-phosphate NADP+ 1-oxoreductase (EC 1.1.1.363, 1.1.1.49), encoded by 1185660.4.peg.4250 or 1185660.4.peg.2336.